# Carbon fixation pathways in prokaryotes - Couchioplanes caeruleus
KEGG pathway ccaz00720
Organism: Couchioplanes caeruleus (Prokaryotes > Bacteria > Actinomycetota > Couchioplanes)
Derived from the reference map by orthology, which does not show that the pathway is active here.
Class: Metabolism > Energy metabolism

Carbon fixation is an important pathway for autotrophs living in various environments. Plants and cyanobacteria fix CO2 as organic compounds using solar energy mainly by the reductive pentose phosphate cycle (also called Calvin cycle, Calvin-Benson cycle, or Calvin-Benson-Bassham cycle). There are, at least, five additional carbon fixation pathways known to exist in autotrophic bacteria and archaea, which differ in reducing compounds, energy source, and oxygen sensitivity of enzymes. (i) The reductive citric acid cycle (Arnon-Buchanan cycle) is found in microaerophiles and anaerobes, such as green sulfur bacteria. In one complete turn of this cycle, four molecules of CO2 are fixed by the enzymes that are sensitive to oxygen, resulting in the production of one molecule of oxaloacetate, which is itself an intermediate of the cycle. (ii) The reductive acetyl-CoA pathway (Wood-Ljungdahl pathway) is found in strictly anaerobic bacteria and archaea (Proteobacteria, Planctomycetes, Spirochaetes, and Euryarchaeota), some of which are methane-forming. A bifunctional enzyme, carbon monoxide dehydrogenase/acetyl-CoA synthase, catalyzes the reactions from CO2 to CO and from CO2 to a methyl group, and then to generate acetyl-CoA. (iii) The 3-hydroxypropionate bicycle is found in some green non-sulphur bacteria of the family Chloroflexaceae. In one complete turn of this bicycle, three molecules of bicarbonate are converted into one molecule of pyruvate. In addition, this bicycle provides the secondary benefit of useful intermediates for biosynthesis: acetyl-CoA, glyoxylate, and succinyl-CoA. (iv) The hydroxypropionate-hydroxybutyrate cycle is found in aerobic Crenarchaeota, Acidianus, Metallosphaera, and Sulfolobales. Some of the intermediates and the carboxylation reactions are the same as in the 3-hydroxypropionate bicycle. One complete turn of this cycle generates two molecules of acetyl-CoA, one of which is reutilized in the the cycle and the other is removed for cell material biosynthesis. (v) The dicarboxylate-hydroxybutyrate cycle was named after its intermediates: succinate (a kind of dicarboxylate) and hydroxybutyrate. This cycle has been found only in Ignicoccus hospitals, a strictly anaerobic hyperthermophilic archaea. Recent genome study suggests that this cycle may exist in Desulfurococcales (to which Ignicoccus belongs) and Thermoproteales (a taxon close to the origin of archaea). The first half of the cycle, from acetyl-CoA to succinate-CoA, corresponds to the reductive citric acid cycle and the latter half of the cycle, from succinate-CoA to two molecules of acetyl-CoA, corresponds to the hydroxypropionate-hydroxybutyrate cycle.

## Phosphate acetyltransferase-acetate kinase pathway, acetyl-CoA => acetate (module M00579, complete in this genome)
Step 1: Acetyl-CoA <=> Acetyl phosphate. Acetyl-CoA + Orthophosphate <=> CoA + Acetyl phosphate (R00230, EC 2.3.1.8). Catalysed by phosphate acetyltransferase: pta (COUCH_06605).
Step 2: Acetyl phosphate <=> Acetate. ATP + Acetate <=> ADP + Acetyl phosphate (R00315, EC 2.7.2.1). Catalysed by acetate kinase: COUCH_06600.

## Reductive citrate cycle (Arnon-Buchanan cycle) (module M00173, partly present)
Step 1: Acetyl-CoA => Pyruvate. 2 Reduced ferredoxin + Acetyl-CoA + CO2 + 2 H+ <=> 2 Oxidized ferredoxin + Pyruvate + CoA (R01196, EC 1.2.7.11). Catalysed by 2-oxoglutarate/2-oxoacid ferredoxin oxidoreductase subunit alpha: COUCH_03865; 2-oxoglutarate/2-oxoacid ferredoxin oxidoreductase subunit beta: COUCH_03860.
Step 2: Pyruvate => Phosphoenolpyruvate. ATP + Pyruvate + Orthophosphate <=> AMP + Phosphoenolpyruvate + Diphosphate (R00206, EC 2.7.9.1). Catalysed by pyruvate, orthophosphate dikinase: ppdK (COUCH_10605), ppdK (COUCH_22870).
Step 3: Phosphoenolpyruvate => Oxaloacetate. Orthophosphate + Oxaloacetate <=> H2O + Phosphoenolpyruvate + CO2 (R00345, EC 4.1.1.31). Catalysed by phosphoenolpyruvate carboxylase: ppc (COUCH_34470).
Step 4: Oxaloacetate => (S)-Malate. (S)-Malate + NAD+ <=> Oxaloacetate + NADH + H+ (R00342, EC 1.1.1.37). Catalysed by malate dehydrogenase: mdh (COUCH_34645).
Step 5: (S)-Malate <=> Fumarate. (S)-Malate <=> Fumarate + H2O (R01082, EC 4.2.1.2). Catalysed by fumarate hydratase, class I: COUCH_02950; fumarate hydratase, class II: COUCH_02970.
Step 6: Fumarate <=> Succinate. Quinone + Succinate <=> Hydroquinone + Fumarate (R02164, EC 1.3.5.1). Catalysed by succinate dehydrogenase flavoprotein subunit: COUCH_05090, COUCH_29905; succinate dehydrogenase iron-sulfur subunit: COUCH_05085, COUCH_29910; succinate dehydrogenase cytochrome b subunit: COUCH_29900.
Step 7: Succinate => Succinyl-CoA. ATP + Succinate + CoA <=> ADP + Orthophosphate + Succinyl-CoA (R00405, EC 6.2.1.5). Catalysed by succinyl-CoA synthetase alpha subunit: sucD (COUCH_34675); succinyl-CoA synthetase beta subunit: sucC (COUCH_34680).
Step 8: Succinyl-CoA => 2-Oxoglutarate. 2 Reduced ferredoxin + Succinyl-CoA + CO2 + 2 H+ <=> 2 Oxidized ferredoxin + 2-Oxoglutarate + CoA (R01197, EC 1.2.7.11, 1.2.7.3). Catalysed by 2-oxoglutarate/2-oxoacid ferredoxin oxidoreductase subunit alpha: COUCH_03865; 2-oxoglutarate/2-oxoacid ferredoxin oxidoreductase subunit beta: COUCH_03860.
Step 9: 2-Oxoglutarate => Isocitrate. Isocitrate + NADP+ <=> 2-Oxoglutarate + CO2 + NADPH + H+ (R00267, EC 1.1.1.42). Catalysed by isocitrate dehydrogenase: COUCH_34630.
Step 10: Isocitrate => cis-Aconitate. Isocitrate <=> cis-Aconitate + H2O (R01900, EC 4.2.1.3). Catalysed by aconitate hydratase: COUCH_28815.
Step 11: cis-Aconitate => Citrate. Citrate <=> cis-Aconitate + H2O (R01325, EC 4.2.1.3). Catalysed by aconitate hydratase: COUCH_28815.
Step 12: Citrate => (3S)-Citryl-CoA. Reaction R01322. No gene is listed for this step.
Step 13: (3S)-Citryl-CoA => Oxaloacetate + Acetyl-CoA. Reaction R00354. No gene is listed for this step.

## Further reactions
Acetyl-CoA => Malonyl-CoA. ATP + Acetyl-CoA + HCO3- <=> ADP + Orthophosphate + Malonyl-CoA (R00742, EC 6.4.1.2). Catalysed by acetyl-CoA carboxylase, biotin carboxylase subunit: COUCH_00850, COUCH_16080; acetyl-CoA carboxylase biotin carboxyl carrier protein: COUCH_06430, COUCH_16075.
(S)-Methylmalonyl-CoA => (R)-Methylmalonyl-CoA. (R)-Methylmalonyl-CoA <=> (S)-Methylmalonyl-CoA (R02765, EC 5.1.99.1). Catalysed by methylmalonyl-CoA/ethylmalonyl-CoA epimerase: mce (COUCH_07305).
(R)-Methylmalonyl-CoA <=> Succinyl-CoA (R00833, EC 5.4.99.2). Catalysed by methylmalonyl-CoA mutase, N-terminal domain: COUCH_04515.
Acetoacetyl-CoA => Acetyl-CoA. 2 Acetyl-CoA <=> CoA + Acetoacetyl-CoA (R00238, EC 2.3.1.9). Catalysed by acetyl-CoA C-acetyltransferase: COUCH_07310, COUCH_34300.
5,10-Methylenetetrahydrofolate => 5-Methyltetrahydrofolate. 5-Methyltetrahydrofolate + NAD+ <=> 5,10-Methylenetetrahydrofolate + NADH + H+ (R07168, EC 1.5.1.54). Catalysed by methylenetetrahydrofolate reductase (NADH): metF (COUCH_29960).
Acetate => Acetyl-CoA. ATP + Acetate + CoA <=> AMP + Diphosphate + Acetyl-CoA (R00235, EC 6.2.1.1). Catalysed by acetyl-CoA synthetase: COUCH_09590, acs (COUCH_37920).

## Modules complete in this genome
Phosphate acetyltransferase-acetate kinase pathway, acetyl-CoA => acetate (M00579)
